Glyoxylate cycle in Nesterenkonia natronophila

Class: Carbohydrate metabolism. Proteins placed by automatic annotation (unreviewed entries).

Sub-pathway: (S)-malate from isocitrate
Step 2 of 2: malate synthase (EC 2.3.3.9). Genes: D3250_05060 (A0A3A4G064)
  glyoxylate + acetyl-CoA + H2O = (S)-malate + CoA + H(+) [RHEA:18181]
